Organism: Paenibacillus agri. Proteins placed by automatic annotation (unreviewed entries).

Sub-pathway: phosphatidylglycerol from CDP-diacylglycerol
Step 1 of 2: CDP-diacylglycerol--glycerol-3-phosphate 1-phosphatidyltransferase (EC 2.7.8.5). Genes: pgsA (HPT30_13495, A0A850ENK0), pgsA (HPT30_27790, A0A850EWY6)
  a CDP-1,2-diacyl-sn-glycerol + sn-glycerol 3-phosphate = a 1,2-diacyl-sn-glycero-3-phospho-(1'-sn-glycero-3'-phosphate) + CMP + H(+) [RHEA:12593]

Pathway: phosphatidylglycerol biosynthesis (phospholipid metabolism) in Paenibacillus agri.
